EMBL GEMs Bacillus weihaiensis Alg07: Valine, leucine, and isoleucine metabolism
Organism: Bacillus weihaiensis Alg07
19 reactions and 17 genes.
The model file names no subsystems; reactions are grouped by the subsystem or pathway that their identifiers have in BiGG, VMH, KEGG or MetaCyc, so a group may be only a fragment of its pathway.

- H2O + (S)-3-Hydroxyisobutyryl-CoA -> CoA + H+ + 3-Hydroxy-2-methylpropanoate in the cytosol. 3-hydroxyisobutyryl-CoA hydrolase (EC 3.1.2.4), encoded by WP_072580151.1.
- H+ + 2 Pyruvate -> (S)-2-Acetolactate + CO2 in the cytosol. Acetolactate synthase (EC 2.2.1.6), encoded by WP_072580379.1 or (WP_072578980.1 and WP_072578981.1).
- (R)-2,3-Dihydroxy-3-methylbutanoate + NADP+ <-> (S)-2-Acetolactate + H+ + NADPH in the cytosol. Ketol-acid reductoisomerase (2,3-dihydroxy-3-methylbutanoate) (EC 1.1.1.86), encoded by WP_072578982.1.
- O2 + 2 Isobutyryl-CoA -> 2 H2O + 2 2-Methylprop-2-enoyl-CoA in the cytosol. Acyl CoA dehydrogenase  isobutyryl CoA (EC 1.3.99.2), encoded by WP_072578561.1 or WP_072579639.1 or WP_072580218.1.
- (R)-2,3-Dihydroxy-3-methylbutanoate -> 3-Methyl-2-oxobutanoate + H2O in the cytosol. Dihydroxy-acid dehydratase (2,3-dihydroxy-3-methylbutanoate) (EC 4.2.1.9), encoded by WP_072579480.1.
- 3-Methyl-2-oxobutanoate + Acetyl-CoA + H2O -> 3-Carboxy-3-hydroxy-4-methylpentanoate + CoA + H+ in the cytosol. 2-isopropylmalate synthase (EC 2.3.3.13), encoded by WP_072578983.1.
- 2-Isopropylmaleate + H2O <-> 3-Carboxy-3-hydroxy-4-methylpentanoate in the cytosol. 2-isopropylmalate hydratase (EC 4.2.1.33), encoded by WP_072578985.1 and WP_072581755.1.
- H2O + NAD+ + L-Valine <-> 3-Methyl-2-oxobutanoate + H+ + NADH + Ammonium in the cytosol. Valine dehydrogenase (EC 1.4.1.23, 1.4.1.9), encoded by WP_072579257.1.
- 2-Oxoglutarate + L-Valine <-> 3-Methyl-2-oxobutanoate + L-Glutamate in the cytosol. Valine transaminase (EC 2.6.1.6), encoded by WP_072578979.1 or WP_072579583.1.
- 2-Oxoglutarate + L-Isoleucine <-> (S)-3-Methyl-2-oxopentanoate + L-Glutamate in the cytosol. Isoleucine transaminase (EC 2.6.1.42), encoded by WP_072578979.1 or WP_072579583.1.
- 2-Oxoglutarate + L-Leucine <-> 4-Methyl-2-oxopentanoate + L-Glutamate in the cytosol. Leucine transaminase (EC 2.6.1.67), encoded by WP_072578979.1 or WP_072579583.1.
- H2O + L-Leucine + NAD+ <-> 4-Methyl-2-oxopentanoate + H+ + NADH + Ammonium in the cytosol. L leucine dehydrogenase (EC 1.4.1.9), encoded by WP_072579257.1.
- 3-Carboxy-2-hydroxy-4-methylpentanoate + NAD+ -> 3-Carboxy-4-methyl-2-oxopentanoate + H+ + NADH in the cytosol. 3-isopropylmalate dehydrogenase (EC 1.1.1.85), encoded by WP_072578984.1.
- 3-Carboxy-4-methyl-2-oxopentanoate + H+ -> 4-Methyl-2-oxopentanoate + CO2 in the cytosol. 2-Oxo-4-methyl-3-carboxypentanoate decarboxylation (EC 1.1.1.85), spontaneous (no gene).
- 3-Carboxy-2-hydroxy-4-methylpentanoate <-> 2-Isopropylmaleate + H2O in the cytosol. 3-isopropylmalate dehydratase (EC 4.2.1.33), encoded by WP_072578985.1 and WP_072581755.1.
- L-Threonine -> 2-Oxobutanoate + Ammonium in the cytosol. L-threonine deaminase (EC 4.3.1.19), encoded by WP_072579490.1.
- 2-Oxobutanoate + H+ + Pyruvate -> (S)-2-Aceto-2-hydroxybutanoate + CO2 in the cytosol. 2-aceto-2-hydroxybutanoate synthase (EC 2.2.1.6), encoded by WP_072578980.1 and WP_072578981.1.
- (S)-2-Aceto-2-hydroxybutanoate + H+ + NADPH <-> (R)-2,3-Dihydroxy-3-methylpentanoate + NADP+ in the cytosol. Ketol-acid reductoisomerase (2-Acetolactate) (EC 1.1.1.86), encoded by WP_072578982.1.
- (R)-2,3-Dihydroxy-3-methylpentanoate -> (S)-3-Methyl-2-oxopentanoate + H2O in the cytosol. Dihydroxy-acid dehydratase (2,3-dihydroxy-3-methylpentanoate) (EC 4.2.1.9), encoded by WP_072579480.1.

Genes: WP_072580151.1, WP_072578980.1, WP_072578981.1, WP_072580379.1, WP_072578561.1, WP_072579639.1, WP_072580218.1, WP_072579480.1, WP_072578979.1, WP_072579583.1, WP_072578984.1, WP_072578985.1, WP_072581755.1, WP_072578983.1, WP_072578982.1, WP_072579257.1, WP_072579490.1